EMBL GEMs Lactobacillus fructivorans ATCC 27394: Cofactor and Prosthetic Group Biosynthesis
Organism: Lactobacillus fructivorans ATCC 27394
51 reactions and 30 genes.
The model file names no subsystems; reactions are grouped by the subsystem or pathway that their identifiers have in BiGG, VMH, KEGG or MetaCyc, so a group may be only a fragment of its pathway.

1. Biotin synthase (BTS3r), EC 2.8.1.6
   Dethiobiotin + 2 Sulfur <=> Biotin + Hydrogen sulfide  (cytosol)

2. Dihydrofolate synthase (DHFS), EC 6.3.2.17
   ATP + Dihydropteroate + L-Glutamate => ADP + 7,8-Dihydrofolate + H+ + Phosphate  (cytosol)
   Genes: WP_056998272.1

3. Dihydrofolate reductase (DHFR), EC 1.5.1.3
   7,8-Dihydrofolate + H+ + NADPH <=> NADP+ + 5,6,7,8-Tetrahydrofolate  (cytosol)
   Genes: WP_056997943.1

4. Glutathione oxidoreductase (GTHOr), EC 1.8.1.7
   Oxidized glutathione + H+ + NADPH <=> 2 Reduced glutathione + NADP+  (cytosol)
   Genes: WP_010021906.1

5. GTP cyclohydrolase I (GTPCI), EC 3.5.4.16
   GTP + H2O => 2-Amino-4-hydroxy-6-(erythro-1,2,3-trihydroxypropyl)dihydropteridine triphosphate + Formate + H+  (cytosol)

6. Dihydroneopterin triphosphate pyrophosphatase (DNTPPA), EC 3.6.1.67
   2-Amino-4-hydroxy-6-(erythro-1,2,3-trihydroxypropyl)dihydropteridine triphosphate + H2O => Dihydroneopterin monophosphate + H+ + Diphosphate  (cytosol)
   Genes: WP_056997950.1

7. Dihydroneopterin monophosphate dephosphorylase (DNMPPA), EC 3.6.1.-
   Dihydroneopterin monophosphate + H2O => Dihydroneopterin + Phosphate  (cytosol)
   Genes: WP_056997950.1

8. GTP diphosphokinase (GTPDPK), EC 2.7.6.5
   ATP + GTP => AMP + Guanosine 3'-diphosphate 5'-triphosphate + H+  (cytosol)
   Genes: WP_056997967.1 or WP_056998020.1

9. Guanosine 3'-diphosphate 5'-triphosphate 3'-diphosphatase (GDPTPDP), EC 3.1.7.2
   Guanosine 3'-diphosphate 5'-triphosphate + H2O => GTP + Diphosphate  (cytosol)

10. Hydroxyethylthiazole kinase (HETZK), EC 2.7.1.50
   4-Methyl-5-(2-hydroxyethyl)-thiazole + ATP => 4-Methyl-5-(2-phosphoethyl)-thiazole + ADP + H+  (cytosol)
   Genes: WP_056998494.1

11. Thiamine-phosphate diphosphorylase (TMPPP), EC 2.5.1.3
   2-Methyl-4-amino-5-hydroxymethylpyrimidine diphosphate + 4-Methyl-5-(2-phosphoethyl)-thiazole + H+ => Diphosphate + Thiamin monophosphate  (cytosol)

12. Thiamine-phosphate kinase (TMPK), EC 2.7.4.16
   ATP + Thiamin monophosphate => ADP + Thiamine diphosphate  (cytosol)
   Genes: WP_056998274.1

13. Thiamin pyrophosphatase (TDP), EC 3.6.1.15
   H2O + Thiamine diphosphate => H+ + Phosphate + Thiamin monophosphate  (cytosol)
   Genes: WP_056998566.1

14. Hydroxymethylpyrimidine kinase (ATP) (HMPK1), EC 2.7.1.49
   4-Amino-5-hydroxymethyl-2-methylpyrimidine + ATP => 4-Amino-2-methyl-5-phosphomethylpyrimidine + ADP + H+  (cytosol)
   Genes: WP_010022624.1 or WP_056998478.1

15. Phosphomethylpyrimidine kinase (PMPK), EC 2.7.4.7
   4-Amino-2-methyl-5-phosphomethylpyrimidine + ATP => 2-Methyl-4-amino-5-hydroxymethylpyrimidine diphosphate + ADP  (cytosol)
   Genes: WP_010022624.1 or WP_056998478.1

16. 2-Methyl-4-amino-5-hydroxymethylpyrimidine diphosphatase (2MAHMP)
   2-Methyl-4-amino-5-hydroxymethylpyrimidine diphosphate + H2O => 4-Amino-2-methyl-5-phosphomethylpyrimidine + H+ + Phosphate  (cytosol)
   Genes: WP_056998566.1

17. Isopentenyl-diphosphate D-isomerase (IPDDI), EC 5.3.3.2
   Isopentenyl diphosphate <=> Dimethylallyl diphosphate  (cytosol)
   Genes: WP_056997920.1

18. Dimethylallyltranstransferase (DMATT), EC 2.5.1.1
   Dimethylallyl diphosphate + Isopentenyl diphosphate => Geranyl diphosphate + Diphosphate  (cytosol)
   Genes: WP_082619002.1

19. Geranyltranstransferase (GRTT), EC 2.5.1.10
   Geranyl diphosphate + Isopentenyl diphosphate => Farnesyl diphosphate + Diphosphate  (cytosol)
   Genes: WP_082619002.1

20. Octaprenyl pyrophosphate synthase (OCTDPS), EC 2.5.1.90
   Farnesyl diphosphate + 5 Isopentenyl diphosphate => All-trans-Octaprenyl diphosphate + 5 Diphosphate  (cytosol)

21. 1,4-dihydroxy-2-naphthoate octaprenyltransferase (DHNAOT)
   1,4-Dihydroxy-2-naphthoate + All-trans-Octaprenyl diphosphate => 2-Demethylmenaquinone 8 + CO2 + H+ + Diphosphate  (cytosol)

22. Lipoyl(octanoyl) transferase (LIPOCT)
   H+ + Octanoyl-ACP (n-C8:0ACP) => Acyl carrier protein + Octanoate (protein bound)  (cytosol)

23. Lipoate synthase (LIPOS)
   [4Fe-4S] iron-sulfur cluster + 2 S-Adenosyl-L-methionine + H+ + NAD+ + Octanoate (protein bound) => [2Fe-2S] iron-sulfur cluster + 2 5'-Deoxyadenosine + 2 Fe2+ + Lipoate (protein bound) + 2 L-Methionine + NADH  (cytosol)

24. Biotin synthase (BTS5)
   [2Fe-2S] iron-sulfur cluster + S-Adenosyl-L-methionine + Dethiobiotin => [2Fe-1S] desulfurated iron-sulfur cluster + Biotin + 5'-Deoxyadenosine + H+ + L-Methionine  (cytosol)

25. ISC [2Fe-2S] regeneration (I2FE2SR)
   [2Fe-1S] desulfurated iron-sulfur cluster + IscS with bound sulfur + IscU scaffold protein => 4 H+ + IscS sulfur acceptor protein + IscU with bound [2Fe-2S] cluster  (cytosol)

26. ISC Cysteine desulfuration (ICYSDS)
   L-Cysteine + IscS sulfur acceptor protein => L-Alanine + IscS with bound sulfur  (cytosol)
   Genes: WP_056998009.1 or WP_056998275.1

27. ISC [2Fe-2S] Synthesis II (I2FE2SS2)
   FADH2 + 2 Fe2+ + 2 IscS with bound sulfur + IscU with bound [2Fe-2S] cluster => FAD + 6 H+ + 2 IscS sulfur acceptor protein + IscU with two bound [2Fe-2S] clusters  (cytosol)

28. ISC [4Fe-4S] Reduction (I4FE4SR)
   FADH2 + 2 H+ + IscU with two bound [2Fe-2S] clusters => FAD + IscU with bound [4Fe-4S] cluster  (cytosol)

29. ISC [4Fe-4S] Transfer (I4FE4ST)
   4 H+ + IscU with bound [4Fe-4S] cluster => [4Fe-4S] iron-sulfur cluster + IscU scaffold protein  (cytosol)

30. 5'-deoxyadenosine nuclosidase (5DOAN)
   5'-Deoxyadenosine + H2O => 5'-deoxyribose + Adenine  (cytosol)
   Genes: WP_010021219.1

31. NAD diphosphatase (NADDP), EC 3.6.1.9
   H2O + NAD+ => AMP + 2 H+ + NMN  (cytosol)
   Genes: WP_056998569.1

32. Nicotinamide-nucleotide adenylyltransferase (NMNAT), EC 2.7.7.18
   ATP + H+ + NMN => NAD+ + Diphosphate  (cytosol)
   Genes: WP_010021577.1

33. NAD kinase (NADK), EC 2.7.1.23
   ATP + NAD+ => ADP + H+ + NADP+  (cytosol)
   Genes: LfDm3_RS03615 [WP_039144212_1]

34. NADP phosphatase (NADPPPS), EC 3.1.3.-
   H2O + NADP+ => NAD+ + Phosphate  (cytosol)

35. NAD synthase (nh3) (NADS1), EC 6.3.1.5
   ATP + Deamino-NAD+ + Ammonium => AMP + H+ + NAD+ + Diphosphate  (cytosol)
   Genes: WP_010021749.1

36. Nicotinamidase (NNAM), EC 3.5.1.19
   H2O + Nicotinamide => Nicotinate + Ammonium  (cytosol)
   Genes: WP_010022621.1

37. Naphthoate synthase (NPHS), EC 4.1.3.36
   O-Succinylbenzoyl-CoA => CoA + 1,4-Dihydroxy-2-naphthoate  (cytosol)

38. Pantothenate kinase (PNTK), EC 2.7.1.33
   ATP + (R)-Pantothenate => D-4'-Phosphopantothenate + ADP + H+  (cytosol)
   Genes: udk [WP_010021558_1] or WP_056998510.1

39. Phosphopantothenate-cysteine ligase (PPNCL2), EC 6.3.2.5
   D-4'-Phosphopantothenate + CTP + L-Cysteine => N-((R)-4-Phosphopantothenoyl)-L-cysteine + CMP + H+ + Diphosphate  (cytosol)
   Genes: WP_010021523.1

40. Phosphopantothenoylcysteine decarboxylase (PPCDC), EC 4.1.1.36
   N-((R)-4-Phosphopantothenoyl)-L-cysteine + H+ => CO2 + Pantetheine 4'-phosphate  (cytosol)
   Genes: WP_010021523.1

41. Pantetheine-phosphate adenylyltransferase (PTPATi), EC 2.7.7.3
   ATP + H+ + Pantetheine 4'-phosphate => Dephospho-CoA + Diphosphate  (cytosol)
   Genes: WP_056998001.1

42. Dephospho-CoA kinase (DPCOAK), EC 2.7.1.24
   ATP + Dephospho-CoA => ADP + CoA + H+  (cytosol)
   Genes: WP_010021594.1

43. Riboflavin kinase (RBFK), EC 2.7.1.26
   ATP + Riboflavin => ADP + FMN + H+  (cytosol)
   Genes: WP_010021337.1

44. FMN adenylyltransferase (FMNAT), EC 2.7.7.2
   ATP + FMN + H+ => FAD + Diphosphate  (cytosol)
   Genes: WP_010021337.1

45. Ribosylnicotinamide kinase (RNMK), EC 2.7.1.22
   ATP + N Ribosylnicotinamide C11H15N2O5 => ADP + H+ + NMN  (cytosol)
   Genes: WP_010021280.1

46. Hypothetical enyme (HYPOE), EC 3.1.3.74
   H2O + Pyridoxamine 5'-phosphate => Phosphate + Pyridoxamine  (cytosol)
   Genes: WP_010022043.1

47. Pyridoxamine kinase (PYDAMK), EC 2.7.1.35
   ATP + Pyridoxamine => ADP + H+ + Pyridoxamine 5'-phosphate  (cytosol)

48. Pyridoxine 5-phosphate phosphatase (PDXPP), EC 3.1.3.74
   H2O + Pyridoxine 5'-phosphate => Phosphate + Pyridoxine  (cytosol)
   Genes: WP_010022043.1 or WP_010022853.1

49. Pyridoxine kinase (PYDXNK), EC 2.7.1.35
   ATP + Pyridoxine => ADP + H+ + Pyridoxine 5'-phosphate  (cytosol)

50. Pyridoxal kinase (PYDXK), EC 2.7.1.35
   ATP + Pyridoxal => ADP + H+ + Pyridoxal 5'-phosphate  (cytosol)

51. Pyridoxal 5-phosphate phosphatase (PYDXPP), EC 3.1.3.74
   H2O + Pyridoxal 5'-phosphate => Phosphate + Pyridoxal  (cytosol)
   Genes: WP_010022043.1 or WP_010022853.1

Genes: WP_056998566.1, WP_010021219.1, WP_056997943.1, WP_056998272.1, WP_082619002.1, WP_056997950.1, WP_010021594.1, WP_010021337.1, WP_010021906.1, WP_056997967.1, WP_056998020.1, WP_056998494.1, WP_010022624.1, WP_056998478.1, WP_010022043.1, WP_056998009.1, WP_056998275.1, WP_056997920.1, WP_056998569.1, LfDm3_RS03615, WP_010021749.1, WP_010021577.1, WP_010022621.1, WP_010022853.1, udk, WP_056998510.1, WP_010021523.1, WP_056998001.1, WP_010021280.1, WP_056998274.1